A KEGG organism pathway
Organism: Nibribacter ruber (Prokaryotes > Bacteria > Bacteroidota > Nibribacter)
The steps and any description are KEGG's general ones. This genome's genes are matched to them by orthology.

Genes
- GU926_07985: endonuclease III [K10773; EC 3.2.2.-, 4.2.99.18]
- nth (GU926_10095): endonuclease III [K10773; EC 3.2.2.-, 4.2.99.18]
- GU926_01410: uracil-DNA glycosylase [K03648; EC 3.2.2.27]
- mutY (GU926_10145): A/G-specific adenine glycosylase [K03575; EC 3.2.2.31]
- GU926_15165: DNA-3-methyladenine glycosylase [K03652; EC 3.2.2.21]
- mutM (GU926_14610): DNA-formamidopyrimidine glycosylase [K10563; EC 3.2.2.23, 4.2.99.18]
- GU926_03500: DNA-3-methyladenine glycosylase 2 family protein [K01247; EC 3.2.2.21]
- xth (GU926_04600): exodeoxyribonuclease III [K01142; EC 3.1.11.2]
- xth (GU926_12175): exodeoxyribonuclease III [K01142; EC 3.1.11.2]
- polA (GU926_11605): DNA polymerase I [K02335; EC 2.7.7.7]
- recJ (GU926_12445): single-stranded-DNA-specific exonuclease RecJ [K07462; EC 3.1.-.-]
- ligA (GU926_03410): NAD-dependent DNA ligase LigA [K01972; EC 6.5.1.2]

The pathway described above: Base excision repair - Nibribacter ruber
KEGG pathway nib03410
Class: Genetic Information Processing > Replication and repair

Base excision repair (BER) is the predominant DNA damage repair pathway for the processing of small base lesions, derived from oxidation and alkylation damages. BER is normally defined as DNA repair initiated by lesion-specific DNA glycosylases and completed by either of the two sub-pathways: short-patch BER where only one nucleotide is replaced and long-patch BER where 2-13 nucleotides are replaced. Each sub-pathway of BER relies on the formation of protein complexes that assemble at the site of the DNA lesion and facilitate repair in a coordinated fashion. This process of complex formation appears to provide an increase in specificity and efficiency to the BER pathway, thereby facilitating the maintenance of genome integrity by preventing the accumulation of highly toxic repair intermediates.
